Transcriptional Regulation by TP53

Organism: Xenopus tropicalis
Source: Reactome R-XTR-3700989

Inferred computationally, by protein orthology, from the curated human pathway; names of forms and residue numbers follow that pathway's proteins.

Parent pathway: Generic Transcription Pathway
Child pathways:
- TP53 Regulates Transcription of DNA Repair Genes
- TP53 Regulates Metabolic Genes
- TP53 Regulates Transcription of Cell Death Genes
- TP53 Regulates Transcription of Cell Cycle Genes
- Regulation of TP53 Activity

Evidence (PubMed): 26122615, 19410540

Members (sub-pathways included) (168): COX1, COX2, COX3, KIAA1671, aurka, aurkb, banp, brd7, btg2, ccna1, ccna2, ccnb1.2, ccne1, ccne2, ccnh, ccnk, ccnt2, cdk1, cdk12, cdk13, cdk2, cdk5, cdk5r1, cdk7, cdk9, cdkn1a, cdkn1b, chek2, cnot1, cnot11, cnot2, cnot3, cnot4, cnot6l, cnot8, cox4i1, cox5a, cox5b, cox6a1, cox6a2, cox6c, cox7a2, cox7a2l, csnk2a1, csnk2b, ctdp1, cycs, daxx, ddit4, dyrk2, e2f7, e2f8, ehmt1, ehmt2, ell, eloa, elob, eloc, ep300, ercc2, ercc3, g6pd, gadd45a, gatad2a, gatad2b, gls2, gpi, gsr, gtf2f1, gtf2f2, gtf2h1, gtf2h2, gtf2h4, gtf2h5, hdac1, hdac2, higd1a, hipk1, ing2, kmt5a, lamtor1, lamtor2, lamtor3l, lamtor4, lamtor5, map2k6, mbd3, mdm2, mlst8, mnat1, mta2, nelfa, nelfb, nelfcd, nelfe, noc2l, npm1, phf20, pin1, pip4k2a, pip4k2b, pip4p1, plk2, plk3, polr2b, polr2c, polr2d, polr2e, polr2f, polr2h, polr2i, polr2j, polr2k, pou4f1, pou4f2, ppp1r13b, prdx1, rbbp4, rbbp7, rffl, rheb, rnf34, rps27a, rptor, rraga, rragc, rragd, sesn1, sesn3, setd9, smyd2, ssrp1, supt16h, supt4h1, supt5h, taf1, taf10, taf11, taf12, taf13, taf2, taf3, taf4, taf5, taf7L, taf8, taf9b, tcea1, tcp10l2, tigar, tp53, tp53bp2, tp53i3, tp53rk, tp73, tpx2, tsc1, tsc2, uba52, ubc, usp7, ywhab, ywhae, ywhag, ywhah, ywhaq, ywhaz, znf385a